A KEGG organism pathway
Organism: Cedecea davisae (Prokaryotes > Bacteria > Enterobacteria > Cedecea)
The steps and any description are KEGG's general ones. This genome's genes are matched to them by orthology.
Only part of this genome's gene assignments is listed here.

Reaction sequence 1:
Step 1: Pyruvate + Thiamin diphosphate => 2-(alpha-Hydroxyethyl)thiamine diphosphate. Pyruvate + Thiamin diphosphate <=> 2-(alpha-Hydroxyethyl)thiamine diphosphate + CO2 (R00014, EC 1.2.4.1). Catalysed by pyruvate dehydrogenase E1 component: aceE (ACG1VR_19175).
Step 2: 2-(alpha-Hydroxyethyl)thiamine diphosphate + Enzyme N6-(lipoyl)lysine <=> [Dihydrolipoyllysine-residue acetyltransferase] S-acetyldihydrolipoyllysine + Thiamin diphosphate (R03270, EC 1.2.4.1). Catalysed by pyruvate dehydrogenase E1 component: aceE.
Step 3: [Dihydrolipoyllysine-residue acetyltransferase] S-acetyldihydrolipoyllysine <=> Acetyl-CoA + Enzyme N6-(dihydrolipoyl)lysine. Acetyl-CoA + Enzyme N6-(dihydrolipoyl)lysine <=> CoA + [Dihydrolipoyllysine-residue acetyltransferase] S-acetyldihydrolipoyllysine (R02569, EC 2.3.1.12). Catalysed by pyruvate dehydrogenase E2 component (dihydrolipoyllysine-residue acetyltransferase): aceF (ACG1VR_19170).
- Alternative to steps 1-3: Pyruvate => Acetyl-CoA. Pyruvate + CoA + NAD+ <=> Acetyl-CoA + CO2 + NADH + H+ (R00209, EC 1.2.1.104). Catalysed by pyruvate dehydrogenase E1 component: aceE; dihydrolipoyl dehydrogenase: lpdA (ACG1VR_19165); pyruvate dehydrogenase E2 component (dihydrolipoyllysine-residue acetyltransferase): aceF. Alternatively: 2 Reduced ferredoxin + Acetyl-CoA + CO2 + 2 H+ <=> 2 Oxidized ferredoxin + Pyruvate + CoA (R01196, EC 1.2.7.1). Catalysed by pyruvate-ferredoxin/flavodoxin oxidoreductase: nifJ (ACG1VR_10955). Alternatively: Pyruvate + CoA + Oxidized flavodoxin <=> Acetyl-CoA + CO2 + Reduced flavodoxin (R10866, EC 1.2.8.1). Catalysed by pyruvate-ferredoxin/flavodoxin oxidoreductase: nifJ.
Step 4: Enzyme N6-(dihydrolipoyl)lysine <=> Enzyme N6-(lipoyl)lysine. Enzyme N6-(dihydrolipoyl)lysine + NAD+ <=> Enzyme N6-(lipoyl)lysine + NADH + H+ (R07618, EC 1.8.1.4). Catalysed by dihydrolipoyl dehydrogenase: lpdA.

Reaction sequence 2:
Step 1: Acetyl-CoA <=> Acetyl phosphate. Acetyl-CoA + Orthophosphate <=> CoA + Acetyl phosphate (R00230, EC 2.3.1.8). Catalysed by phosphate acetyltransferase: pta (ACG1VR_06825).
Step 2: Acetyl phosphate <=> Acetate. ATP + Acetate <=> ADP + Acetyl phosphate (R00315, EC 2.7.2.1). Catalysed by acetate kinase: ackA (ACG1VR_06830).

Further reactions:
- Phosphoenolpyruvate => Oxaloacetate. Orthophosphate + Oxaloacetate <=> H2O + Phosphoenolpyruvate + CO2 (R00345, EC 4.1.1.31). Catalysed by phosphoenolpyruvate carboxylase: ppc (ACG1VR_22400).
- Pyruvate <=> Phosphoenolpyruvate. ATP + Pyruvate + H2O <=> AMP + Phosphoenolpyruvate + Orthophosphate (R00199, EC 2.7.9.2). Catalysed by pyruvate, water dikinase: ppsA (ACG1VR_13630).
- Phosphoenolpyruvate => Pyruvate. ATP + Pyruvate <=> ADP + Phosphoenolpyruvate (R00200, EC 2.7.1.40). Catalysed by pyruvate kinase: pyk (ACG1VR_09305), pykF (ACG1VR_13515).
- Acetyl phosphate => Acetate. Acetyl phosphate + H2O <=> Acetate + Orthophosphate (R00317, EC 3.6.1.7). Catalysed by acylphosphatase: yccX (ACG1VR_15450).
- Acetyl-CoA + Formate <=> Pyruvate. Acetyl-CoA + Formate <=> CoA + Pyruvate (R00212, EC 2.3.1.54). Catalysed by formate C-acetyltransferase: pflB (ACG1VR_03335), pflB (ACG1VR_15750).
- Acetate <=> Acetyl adenylate. ATP + Acetate <=> Diphosphate + Acetyl adenylate (R00316, EC 6.2.1.1). Catalysed by acetyl-CoA synthetase: acs (ACG1VR_21360).
- Acetyl adenylate <=> Acetyl-CoA. Acetyl adenylate + CoA <=> AMP + Acetyl-CoA (R00236, EC 6.2.1.1). Catalysed by acetyl-CoA synthetase: acs.
- Acetyl-CoA => Malonyl-CoA. ATP + Acetyl-CoA + HCO3- <=> ADP + Orthophosphate + Malonyl-CoA (R00742, EC 6.4.1.2). Catalysed by acetyl-CoA carboxylase, biotin carboxylase subunit: accC (ACG1VR_01860); acetyl-CoA carboxylase carboxyl transferase subunit beta: accD (ACG1VR_06670).
- Pyruvate <=> (R)-Lactate. (R)-Lactate + Quinone <=> Pyruvate + Hydroquinone (R11591, EC 1.1.5.12). Catalysed by D-lactate dehydrogenase (quinone): dld (ACG1VR_16410).
- (R)-Lactate <=> Pyruvate. (R)-Lactate + NAD+ <=> Pyruvate + NADH + H+ (R00704, EC 1.1.1.28). Catalysed by D-lactate dehydrogenase (quinone): dld.
- Phosphoenolpyruvate => Pyruvate. Nucleoside triphosphate + Pyruvate <=> NDP + Phosphoenolpyruvate (R02320, EC 2.7.1.40). Catalysed by pyruvate kinase: pyk, pykF.
- (S)-Malate <=> Fumarate. (S)-Malate <=> Fumarate + H2O (R01082, EC 4.2.1.2). Catalysed by fumarate hydratase, class II: fumC (ACG1VR_13150).
- Fumarate => Succinate. Quinone + Succinate <=> Hydroquinone + Fumarate (R02164, EC 1.3.5.1). Catalysed by succinate dehydrogenase flavoprotein subunit: frdA (ACG1VR_20965); succinate dehydrogenase subunit C: frdC (ACG1VR_20975); succinate dehydrogenase subunit D: frdD (ACG1VR_20980).
- Acetaldehyde <=> Acetyl-CoA. Acetaldehyde + CoA + NAD+ <=> Acetyl-CoA + NADH + H+ (R00228, EC 1.2.1.10). Catalysed by acetaldehyde dehydrogenase / alcohol dehydrogenase: adhE (ACG1VR_10260).
- Ethanol <=> Acetaldehyde. Ethanol + NAD+ <=> Acetaldehyde + NADH + H+ (R00754, EC 1.1.1.1). Catalysed by acetaldehyde dehydrogenase / alcohol dehydrogenase: adhE.
- (R)-S-Lactoylglutathione <=> Methylglyoxal. (R)-S-Lactoylglutathione <=> Glutathione + Methylglyoxal (R02530, EC 4.4.1.5). Catalysed by lactoylglutathione lyase: gloA (ACG1VR_13420).

The pathway described above: Pyruvate metabolism - Cedecea davisae
KEGG pathway cdav00620
Class: Metabolism > Carbohydrate metabolism

Modules complete in this genome:
- Phosphate acetyltransferase-acetate kinase pathway, acetyl-CoA => acetate (M00579)
- Pyruvate oxidation, pyruvate => acetyl-CoA (M00307)
